MapMan bin: Cell wall organisation > hemicellulose > arabinogalactan
Species: Triticum aestivum
Database: MapMan bin assignment (PLAZA 5.0)
Identifier: 21.2.5
Parent bin: Cell wall organisation > hemicellulose
Child terms with annotated genes: Cell wall organisation > hemicellulose > arabinogalactan > biosynthesis (42); Cell wall organisation > hemicellulose > arabinogalactan > modification (7)

Cell wall organisation > hemicellulose > arabinogalactan > biosynthesis (42):
LOC123041616 LOC123041861 LOC123056860 LOC123062665 LOC123062792 LOC123071485 LOC123071618 LOC123079822 LOC123101924 LOC123103003 LOC123103939 LOC123110050 LOC123111149 LOC123112167 LOC123115736 LOC123119025 LOC123120207 LOC123121709 LOC123127507 LOC123132393 LOC123134253 LOC123136444 LOC123139983 LOC123143958 LOC123144635
LOC123147544 LOC123147724 LOC123149047 LOC123150616 LOC123158270 LOC123159256 LOC123160174 LOC123160950 LOC123167107 LOC123167115 LOC123167152 LOC123167469 LOC123180784 LOC123182103 TraesCS1A03G0826600 TraesCS1D03G0795200 TraesCS3D03G0838800

Cell wall organisation > hemicellulose > arabinogalactan > modification (7):
- LOC123077336 (uncharacterized LOC123077336)
- LOC123070897 (uncharacterized LOC123070897)
- LOC123062168 (uncharacterized LOC123062168)
- TraesCS1D03G0156800
- LOC123079283 (uncharacterized LOC123079283)
- LOC123090742 (uncharacterized LOC123090742)
- TraesCS2B03G0492400
